A KEGG organism pathway
Organism: Streptomyces koelreuteriae (Prokaryotes > Bacteria > Actinomycetota > Streptomyces)
Derived from the reference map by orthology, which does not show that the pathway is active here.

Reactions
Succinate + Quinone => Fumarate + Hydroquinone. Quinone + Succinate <=> Hydroquinone + Fumarate (R02164, EC 1.3.5.1). Catalysed by succinate dehydrogenase flavoprotein subunit: KJK29_03175, KJK29_12070, KJK29_13215; succinate dehydrogenase iron-sulfur subunit: KJK29_03170, KJK29_12075, KJK29_13220; succinate dehydrogenase cytochrome b subunit: KJK29_03180, sdhC (KJK29_13205); succinate dehydrogenase membrane anchor subunit: KJK29_13210.
Ubiquinone + NADH + H+ => Ubiquinol + NAD+. Ubiquinone + NADH + H+ + 4 H+ <=> Ubiquinol + NAD+ + 4 H+ (R11945, EC 7.1.1.2). Catalysed by NADH-quinone oxidoreductase subunit A: ndhC (KJK29_14525), KJK29_14790; NADH-quinone oxidoreductase subunit B: KJK29_14520, KJK29_14785; NADH-quinone oxidoreductase subunit C: KJK29_14515, KJK29_14780; NADH-quinone oxidoreductase subunit D: KJK29_14775, KJK29_15855; NADH-quinone oxidoreductase subunit E: nuoE (KJK29_14770); NADH-quinone oxidoreductase subunit F: KJK29_05130, nuoF (KJK29_14765); NADH-quinone oxidoreductase subunit G: KJK29_14760; NADH-quinone oxidoreductase subunit H: KJK29_14510, nuoH (KJK29_14755); NADH-quinone oxidoreductase subunit I: KJK29_14505, nuoI (KJK29_14750); NADH-quinone oxidoreductase subunit J: KJK29_14500, KJK29_14745; NADH-quinone oxidoreductase subunit K: nuoK (KJK29_14495), nuoK (KJK29_14740); NADH-quinone oxidoreductase subunit L: KJK29_14490, nuoL (KJK29_14735); NADH-quinone oxidoreductase subunit M: KJK29_14485, KJK29_14730; NADH-quinone oxidoreductase subunit N: KJK29_14480, nuoN (KJK29_14725).

Other genes on the map
KJK29_05435: FAD-dependent oxidoreductase [K03885; EC 1.6.5.9]
KJK29_19945: NAD(P)/FAD-dependent oxidoreductase [K03885; EC 1.6.5.9]
KJK29_22545: NAD(P)/FAD-dependent oxidoreductase [K03885; EC 1.6.5.9]
KJK29_34580: FAD-dependent oxidoreductase [K03885; EC 1.6.5.9]
KJK29_37905: NAD(P)/FAD-dependent oxidoreductase [K03885; EC 1.6.5.9]
KJK29_28145: Rieske (2Fe-2S) protein [K03890; EC 7.1.1.8]
KJK29_28150: cytochrome bc complex cytochrome b subunit [K03891; EC 7.1.1.8]
KJK29_28820: cytochrome bc complex cytochrome b subunit [K03891; EC 7.1.1.8]
KJK29_28140: c-type cytochrome [K03889; EC 7.1.1.8]
KJK29_29460: heme o synthase [K02257; EC 2.5.1.141]
KJK29_28120: cytochrome c oxidase subunit 4 [K27109; EC 7.1.1.9]
KJK29_28135: heme-copper oxidase subunit III [K02276; EC 7.1.1.9]
ctaD (KJK29_01575): cytochrome c oxidase subunit I [K02274; EC 7.1.1.9]
ctaD (KJK29_28115): cytochrome c oxidase subunit I [K02274; EC 7.1.1.9]
coxB (KJK29_28110): cytochrome c oxidase subunit II [K02275; EC 7.1.1.9]
KJK29_29475: COX15/CtaA family protein [K02259; EC 1.17.99.9]
KJK29_19055: cytochrome ubiquinol oxidase subunit I [K00425; EC 7.1.1.7]
cydB (KJK29_19060): cytochrome d ubiquinol oxidase subunit II [K00426; EC 7.1.1.7]
atpA (KJK29_10925): F0F1 ATP synthase subunit alpha [K02111; EC 7.1.2.2, 7.2.2.1]
atpD (KJK29_10915): F0F1 ATP synthase subunit beta [K02112; EC 7.1.2.2, 7.2.2.1]
KJK29_10920: F0F1 ATP synthase subunit gamma [K02115]
KJK29_10930: F0F1 ATP synthase subunit delta [K02113]
KJK29_10910: F0F1 ATP synthase subunit epsilon [K02114]
atpB (KJK29_10945): F0F1 ATP synthase subunit A [K02108]
KJK29_10935: F0F1 ATP synthase subunit B [K02109]
KJK29_10940: F0F1 ATP synthase subunit C [K02110]
KJK29_15940: inorganic diphosphatase [K01507; EC 3.6.1.1]
KJK29_20120: RNA degradosome polyphosphate kinase [K00937; EC 2.7.4.1]

Name of this pathway: Oxidative phosphorylation - Streptomyces koelreuteriae
KEGG pathway skg00190
Class: Metabolism > Energy metabolism

Modules complete in this genome
NADH:quinone oxidoreductase, prokaryotes (M00144)
Succinate dehydrogenase, prokaryotes (M00149)
Cytochrome bc1 complex respiratory unit (M00151)
Cytochrome c oxidase, prokaryotes (M00155)
F-type ATPase, prokaryotes and chloroplasts (M00157)
